Organism: Ceratophyllum demersum
Source: MapMan bin assignment (PLAZA 5.0)

Genes assigned to this bin (1):
- CDE02G0935

MapMan bin: Protein biosynthesis > ribosome biogenesis > large ribosomal subunit (LSU) > LSU processome > pre-60S ribosomal subunit nuclear assembly > assembly factor (NOP4)
Identifier: 17.1.2.2.1.2
Parent bin: Protein biosynthesis > ribosome biogenesis > large ribosomal subunit (LSU) > LSU processome > pre-60S ribosomal subunit nuclear assembly
